Amino sugar and nucleotide sugar metabolism - Pseudoalteromonas rubra
KEGG pathway prr00520
Organism: Pseudoalteromonas rubra (Prokaryotes > Bacteria > other Gammaproteobacteria > Pseudoalteromonas)
The steps and any description are KEGG's general ones. This genome's genes are matched to them by orthology.
Class: Metabolism > Glycan biosynthesis and metabolism

## UDP-MurNAc biosynthesis, Fru-6P => UDP-MurNAc (module M00995, complete in this genome)
(1) D-Fructose 6-phosphate => D-Glucosamine 6-phosphate. L-Glutamine + D-Fructose 6-phosphate <=> L-Glutamate + D-Glucosamine 6-phosphate (R00768, EC 2.6.1.16). Catalysed by glutamine---fructose-6-phosphate transaminase (isomerizing): AT705_11860.
(2) D-Glucosamine 6-phosphate <=> alpha-D-Glucosamine 1-phosphate. alpha-D-Glucosamine 1-phosphate <=> D-Glucosamine 6-phosphate (R02060, EC 5.4.2.10). Catalysed by phosphoglucosamine mutase: glmM (AT705_00375).
(3) alpha-D-Glucosamine 1-phosphate => N-Acetyl-alpha-D-glucosamine 1-phosphate. Acetyl-CoA + alpha-D-Glucosamine 1-phosphate <=> CoA + N-Acetyl-alpha-D-glucosamine 1-phosphate (R05332, EC 2.3.1.157). Catalysed by bifunctional UDP-N-acetylglucosamine pyrophosphorylase / glucosamine-1-phosphate N-acetyltransferase: glmU (AT705_11970).
(4) N-Acetyl-alpha-D-glucosamine 1-phosphate => UDP-N-acetyl-alpha-D-glucosamine. UTP + N-Acetyl-alpha-D-glucosamine 1-phosphate <=> Diphosphate + UDP-N-acetyl-alpha-D-glucosamine (R00416, EC 2.7.7.23). Catalysed by bifunctional UDP-N-acetylglucosamine pyrophosphorylase / glucosamine-1-phosphate N-acetyltransferase: glmU.
(5) UDP-N-acetyl-alpha-D-glucosamine => UDP-N-acetyl-3-(1-carboxyvinyl)-D-glucosamine. Phosphoenolpyruvate + UDP-N-acetyl-alpha-D-glucosamine <=> UDP-N-acetyl-3-(1-carboxyvinyl)-D-glucosamine + Orthophosphate (R00660, EC 2.5.1.7). Catalysed by UDP-N-acetylglucosamine 1-carboxyvinyltransferase: AT705_14090.
(6) UDP-N-acetyl-3-(1-carboxyvinyl)-D-glucosamine => UDP-N-acetylmuramate. UDP-N-acetylmuramate + NAD+ <=> UDP-N-acetyl-3-(1-carboxyvinyl)-D-glucosamine + NADH + H+ (R03191, EC 1.3.1.98). Catalysed by UDP-N-acetylmuramate dehydrogenase: AT705_11345. Alternatively: UDP-N-acetylmuramate + NADP+ <=> UDP-N-acetyl-3-(1-carboxyvinyl)-D-glucosamine + NADPH + H+ (R03192, EC 1.3.1.98). Catalysed by UDP-N-acetylmuramate dehydrogenase: AT705_11345.

## UDP-MurNAc biosynthesis, anhMurNAc => UDP-MurNAc (module M00996, complete in this genome)
(1) 1,6-Anhydro-N-acetyl-beta-muramate => N-Acetylmuramic acid 6-phosphate. ATP + 1,6-Anhydro-N-acetyl-beta-muramate + H2O <=> ADP + N-Acetylmuramic acid 6-phosphate (R12755, EC 2.7.1.170). Catalysed by anhydro-N-acetylmuramic acid kinase: AT705_22100.
(2) N-Acetylmuramic acid 6-phosphate => N-Acetylmuramate. N-Acetylmuramic acid 6-phosphate + H2O <=> N-Acetylmuramate + Orthophosphate (R11785, EC 3.1.3.105). Catalysed by N-acetyl-D-muramate 6-phosphate phosphatase: AT705_03355.
(3) N-Acetylmuramate => N-Acetylmuramic acid alpha-1-phosphate. N-Acetylmuramate + ATP <=> N-Acetylmuramic acid alpha-1-phosphate + ADP (R11024, EC 2.7.1.221). Catalysed by N-acetylmuramate 1-kinase: AT705_06750.
(4) N-Acetylmuramic acid alpha-1-phosphate => UDP-N-acetylmuramate. N-Acetylmuramic acid alpha-1-phosphate + UTP <=> UDP-N-acetylmuramate + Diphosphate (R11025, EC 2.7.7.99). Catalysed by N-acetyl-alpha-D-muramate 1-phosphate uridylyltransferase: AT705_06745.

## UDP-Glc biosynthesis, Glc => UDP-Glc (module M00549, complete in this genome)
(1) alpha-D-Glucose => alpha-D-Glucose 6-phosphate. ATP + alpha-D-Glucose <=> ADP + alpha-D-Glucose 6-phosphate (R01786, EC 2.7.1.2). Catalysed by glucokinase: AT705_01415; glucokinase: AT705_23935.
(2) alpha-D-Glucose 6-phosphate <=> D-Glucose 1-phosphate. D-Glucose 1-phosphate <=> alpha-D-Glucose 6-phosphate (R00959, EC 5.4.2.2). Catalysed by phosphoglucomutase: AT705_02420.
(3) D-Glucose 1-phosphate <=> UDP-glucose. UTP + D-Glucose 1-phosphate <=> Diphosphate + UDP-glucose (R00289, EC 2.7.7.9). Catalysed by UTP--glucose-1-phosphate uridylyltransferase: AT705_09575.

## UDP-Galf biosynthesis, UDP-Glc => UDP-Galf (module M01004, complete in this genome)
(1) UDP-glucose <=> UDP-alpha-D-galactose (R00291, EC 5.1.3.2). Catalysed by UDP-glucose 4-epimerase: AT705_10260.
(2) UDP-alpha-D-galactose <=> UDP-alpha-D-galactofuranose (R00505, EC 5.4.99.9). Catalysed by UDP-galactopyranose mutase: AT705_23650.

## GDP-Man biosynthesis, Man => GDP-Man (module M01015, partly present)
(1) D-Mannose => D-Mannose 6-phosphate. Reaction R01326. No gene is listed for this step.
(2) D-Mannose 6-phosphate <=> D-Mannose 1-phosphate (R01818, EC 5.4.2.8). Catalysed by phosphomannomutase: AT705_07800, AT705_09810.
(3) D-Mannose 1-phosphate <=> GDP-mannose. GTP + D-Mannose 1-phosphate <=> Diphosphate + GDP-mannose (R00885, EC 2.7.7.13). Catalysed by mannose-1-phosphate guanylyltransferase: AT705_18565; mannose-1-phosphate guanylyltransferase: cpsB (AT705_07805), cpsB (AT705_09815).

## Further reactions
* UDP-glucose => UDP-glucuronate. UDP-glucose + H2O + 2 NAD+ <=> UDP-glucuronate + 2 NADH + 2 H+ (R00286, EC 1.1.1.22). Catalysed by UDPglucose 6-dehydrogenase: AT705_09910.
* D-Glucosamine 6-phosphate => D-Fructose 6-phosphate. D-Glucosamine 6-phosphate + H2O <=> D-Fructose 6-phosphate + Ammonia (R00765, EC 3.5.99.6). Catalysed by glucosamine-6-phosphate deaminase: AT705_01510.
* UDP-N-acetyl-alpha-D-glucosamine <=> UDP-N-acetyl-D-mannosamine (R00420, EC 5.1.3.14). Catalysed by UDP-N-acetylglucosamine 2-epimerase (non-hydrolysing): AT705_09870.
* Chitin => N-Acetyl-D-glucosamine. Chitin + H2O <=> N-Acetyl-D-glucosamine + Chitin (R01206, EC 3.2.1.14). Catalysed by chitinase: AT705_01750, AT705_01965, AT705_03245, AT705_06050, AT705_22085.
* N-Acetyl-D-glucosamine 6-phosphate => D-Glucosamine 6-phosphate. N-Acetyl-D-glucosamine 6-phosphate + H2O <=> D-Glucosamine 6-phosphate + Acetate (R02059, EC 3.5.1.25). Catalysed by N-acetylglucosamine-6-phosphate deacetylase: AT705_01500.
* N-Acetyl-D-glucosamine => N-Acetyl-D-glucosamine 6-phosphate. Protein N(pi)-phospho-L-histidine + N-Acetyl-D-glucosamine <=> Protein histidine + N-Acetyl-D-glucosamine 6-phosphate (R05199, EC 2.7.1.193). Catalysed by sugar PTS system EIIA component: AT705_04520.
* N-Acetyl-D-glucosamine => N-Acetyl-alpha-D-glucosamine 1-phosphate. N-Acetyl-D-glucosamine + ATP <=> N-Acetyl-alpha-D-glucosamine 1-phosphate + ADP (R08968, EC 2.7.1.162, 2.7.1.-). Catalysed by N-acetylmuramate 1-kinase: AT705_06750.
* D-Glucosamine => D-Glucosamine 6-phosphate. ATP + D-Glucosamine <=> ADP + D-Glucosamine 6-phosphate (R01961, EC 2.7.1.8). Catalysed by glucosamine kinase: AT705_01495.
* Chitin => Chitobiose. Chitin + H2O <=> Chitobiose + Chitin (R02334, EC 3.2.1.14). Catalysed by chitinase: AT705_01750, AT705_01965, AT705_03245, AT705_06050, AT705_22085.
* Chitobiose => N-Acetyl-D-glucosamine. Chitobiose + H2O <=> 2 N-Acetyl-D-glucosamine (R00022, EC 3.2.1.52). Catalysed by beta-N-acetylhexosaminidase: AT705_14380, AT705_24050; hexosaminidase: AT705_08170, AT705_10025, AT705_23940.
* N-Acetylmuramate => N-Acetylmuramic acid 6-phosphate. N-Acetylmuramate + Protein N(pi)-phospho-L-histidine <=> N-Acetylmuramic acid 6-phosphate + Protein histidine (R08559, EC 2.7.1.192). Catalysed by sugar PTS system EIIA component: AT705_04520.
* alpha-D-Glucose 6-phosphate <=> beta-D-Fructose 6-phosphate (R02740, EC 5.3.1.9). Catalysed by glucose-6-phosphate isomerase: pgi (AT705_00315).
* alpha-D-Glucose 6-phosphate <=> D-Fructose 6-phosphate (R13199, EC 5.3.1.9). Catalysed by glucose-6-phosphate isomerase: pgi.
* D-Glucose 1-phosphate <=> ADP-glucose. ATP + D-Glucose 1-phosphate <=> Diphosphate + ADP-glucose (R00948, EC 2.7.7.27). Catalysed by glucose-1-phosphate adenylyltransferase: glgC (AT705_21760).
* UDP-L-arabinose <=> UDP-L-arabinofuranose (R09009, EC 5.4.99.9). Catalysed by UDP-galactopyranose mutase: AT705_23650.
* D-Fructose => D-Fructose 6-phosphate. ATP + D-Fructose <=> ADP + D-Fructose 6-phosphate (R00760, EC 2.7.1.4). Catalysed by fructokinase: AT705_22140.
* D-Glucose => alpha-D-Glucose 6-phosphate. Protein N(pi)-phospho-L-histidine + D-Glucose <=> Protein histidine + alpha-D-Glucose 6-phosphate (R02738, EC 2.7.1.199). Catalysed by sugar PTS system EIIA component: AT705_04520.

## Modules complete in this genome
* UDP-Glc biosynthesis, Glc => UDP-Glc (M00549)
* UDP-GlcNAc biosynthesis, prokaryotes, Fru-6P => UDP-GlcNAc (M00909)
* UDP-MurNAc biosynthesis, Fru-6P => UDP-MurNAc (M00995)
* UDP-MurNAc biosynthesis, anhMurNAc => UDP-MurNAc (M00996)
* UDP-Galf biosynthesis, UDP-Glc => UDP-Galf (M01004)
